Chorismate biosynthesis in Aerococcus tenax

Class: Metabolic intermediate biosynthesis. Proteins placed by automatic annotation (unreviewed entries).

Sub-pathway: chorismate from D-erythrose 4-phosphate and phosphoenolpyruvate
Step 3 of 7: 3-dehydroquinate dehydratase (EC 4.2.1.10). Genes: aroD (F6I34_04665, A0A5N1BJL4)
  3-dehydroquinate = 3-dehydroshikimate + H2O [RHEA:21096]
Step 4 of 7: shikimate dehydrogenase (NADP(+)) (EC 1.1.1.25); quinate/shikimate dehydrogenase [NAD(P)(+)] (EC 1.1.1.282); quinate/shikimate dehydrogenase (NAD(+)) (EC 1.1.1.24). Genes: aroE (F6I34_04675, A0A5N1BQA2)
  shikimate + NADP(+) = 3-dehydroshikimate + NADPH + H(+) [RHEA:17737]
  L-quinate + NAD(+) = 3-dehydroquinate + NADH + H(+) [RHEA:22364]
  shikimate + NAD(+) = 3-dehydroshikimate + NADH + H(+) [RHEA:17741]
